Phenylalanine, tyrosine and tryptophan biosynthesis - Advenella mimigardefordensis
KEGG pathway amim00400
Organism: Advenella mimigardefordensis (Prokaryotes > Bacteria > Betaproteobacteria > Advenella)
Genes are placed on KEGG's reference pathway by orthology. The organism may not use every step.
Class: Metabolism > Amino acid metabolism

## Shikimate pathway, phosphoenolpyruvate + erythrose-4P => chorismate (module M00022, complete in this genome)
Step 1: Phosphoenolpyruvate + D-Erythrose 4-phosphate => 2-Dehydro-3-deoxy-D-arabino-heptonate 7-phosphate. Phosphoenolpyruvate + D-Erythrose 4-phosphate + H2O <=> 2-Dehydro-3-deoxy-D-arabino-heptonate 7-phosphate + Orthophosphate (R01826, EC 2.5.1.54). Catalysed by 3-deoxy-7-phosphoheptulonate synthase: aroG (MIM_c23210).
Step 2: 2-Dehydro-3-deoxy-D-arabino-heptonate 7-phosphate => 3-Dehydroquinate. 2-Dehydro-3-deoxy-D-arabino-heptonate 7-phosphate <=> 3-Dehydroquinate + Orthophosphate (R03083, EC 4.2.3.4). Catalysed by 3-dehydroquinate synthase: aroB (MIM_c38660).
Step 3: 3-Dehydroquinate <=> 3-Dehydroshikimate. 3-Dehydroquinate <=> 3-Dehydroshikimate + H2O (R03084, EC 4.2.1.10). Catalysed by 3-dehydroquinate dehydratase II: aroQ (MIM_c29440).
Step 4: 3-Dehydroshikimate <=> Shikimate. Shikimate + NADP+ <=> 3-Dehydroshikimate + NADPH + H+ (R02413, EC 1.1.1.25). Catalysed by shikimate dehydrogenase: aroE (MIM_c29490).
Step 5: Shikimate => Shikimate 3-phosphate. ATP + Shikimate <=> ADP + Shikimate 3-phosphate (R02412, EC 2.7.1.71). Catalysed by shikimate kinase: aroK (MIM_c38670); shikimate kinase / 3-dehydroquinate synthase: aroB.
Step 6: Shikimate 3-phosphate <=> 5-O-(1-Carboxyvinyl)-3-phosphoshikimate. Phosphoenolpyruvate + Shikimate 3-phosphate <=> Orthophosphate + 5-O-(1-Carboxyvinyl)-3-phosphoshikimate (R03460, EC 2.5.1.19). Catalysed by 3-phosphoshikimate 1-carboxyvinyltransferase: aroA (MIM_c22810).
Step 7: 5-O-(1-Carboxyvinyl)-3-phosphoshikimate => Chorismate. 5-O-(1-Carboxyvinyl)-3-phosphoshikimate <=> Chorismate + Orthophosphate (R01714, EC 4.2.3.5). Catalysed by chorismate synthase: aroC (MIM_c16680).

## Tryptophan biosynthesis, chorismate => tryptophan (module M00023, complete in this genome)
Step 1: Chorismate => Anthranilate. Chorismate + Ammonia <=> Anthranilate + Pyruvate + H2O (R00985, EC 4.1.3.27). Catalysed by anthranilate synthase component I: trpE (MIM_c05370); anthranilate synthase component II: trpG (MIM_c05360). Alternatively: Chorismate + L-Glutamine <=> Anthranilate + Pyruvate + L-Glutamate (R00986, EC 4.1.3.27). Catalysed by anthranilate synthase component I: trpE; anthranilate synthase component II: trpG.
Step 2: Anthranilate <=> N-(5-Phospho-D-ribosyl)anthranilate. N-(5-Phospho-D-ribosyl)anthranilate + Diphosphate <=> Anthranilate + 5-Phospho-alpha-D-ribose 1-diphosphate (R01073, EC 2.4.2.18). Catalysed by anthranilate phosphoribosyltransferase: trpD (MIM_c05350).
Step 3: N-(5-Phospho-D-ribosyl)anthranilate <=> 1-(2-Carboxyphenylamino)-1-deoxy-D-ribulose 5-phosphate (R03509, EC 5.3.1.24). Catalysed by phosphoribosylanthranilate isomerase: trpF (MIM_c16780).
Step 4: 1-(2-Carboxyphenylamino)-1-deoxy-D-ribulose 5-phosphate <=> Indoleglycerol phosphate. 1-(2-Carboxyphenylamino)-1-deoxy-D-ribulose 5-phosphate <=> Indoleglycerol phosphate + CO2 + H2O (R03508, EC 4.1.1.48). Catalysed by indole-3-glycerol phosphate synthase: trpC (MIM_c05340).
Step 5: Indoleglycerol phosphate <=> L-Tryptophan. L-Serine + Indoleglycerol phosphate <=> L-Tryptophan + D-Glyceraldehyde 3-phosphate + H2O (R02722, EC 4.2.1.20). Catalysed by tryptophan synthase alpha chain: trpA1 (MIM_c24090), trpA2 (MIM_c36140); tryptophan synthase beta chain: trpB1 (MIM_c24100), trpB2 (MIM_c36150).

## Phenylalanine biosynthesis, chorismate => phenylpyruvate => phenylalanine (module M00024, complete in this genome)
Step 1: Chorismate <=> Prephenate (R01715, EC 5.4.99.5). Catalysed by chorismate mutase / prephenate dehydratase: pheA (MIM_c22840).
Step 2: Prephenate => Phenylpyruvate. Prephenate <=> Phenylpyruvate + H2O + CO2 (R01373, EC 4.2.1.51, 4.2.1.91). Catalysed by cyclohexadienyl dehydratase: MIM_c06300; chorismate mutase / prephenate dehydratase: pheA.
Step 3: Phenylpyruvate <=> L-Phenylalanine. L-Phenylalanine + 2-Oxoglutarate <=> Phenylpyruvate + L-Glutamate (R00694, EC 2.6.1.1, 2.6.1.57, 2.6.1.9). Catalysed by aspartate aminotransferase: MIM_c08450, aspC2 (MIM_c19960); histidinol-phosphate aminotransferase: hisC1 (MIM_c17610), hisC2 (MIM_c17930), hisC3 (MIM_c22830); aromatic-amino-acid transaminase: aspC1 (MIM_c18180).

## Tyrosine biosynthesis, chorismate => HPP => tyrosine (module M00025, complete in this genome)
Step 1: Chorismate <=> Prephenate. Reaction R01715 (pheA), as in step 1 of module M00024.
Step 2: Prephenate <=> 3-(4-Hydroxyphenyl)pyruvate. Prephenate + NAD+ <=> 3-(4-Hydroxyphenyl)pyruvate + CO2 + NADH + H+ (R01728, EC 1.3.1.12). Catalysed by prephenate dehydrogenase: tyrA (MIM_c22820).
Step 3: 3-(4-Hydroxyphenyl)pyruvate <=> L-Tyrosine. L-Tyrosine + 2-Oxoglutarate <=> 3-(4-Hydroxyphenyl)pyruvate + L-Glutamate (R00734, EC 2.6.1.1, 2.6.1.57, 2.6.1.9). Catalysed by aspartate aminotransferase: MIM_c08450, aspC2; histidinol-phosphate aminotransferase: hisC1, hisC2, hisC3; aromatic-amino-acid transaminase: aspC1.

## Further reactions
  Prephenate => L-Arogenate. Oxaloacetate + L-Arogenate <=> L-Aspartate + Prephenate (R01731, EC 2.6.1.57). Catalysed by aromatic-amino-acid transaminase: aspC1.
  L-Arogenate => L-Phenylalanine. L-Arogenate <=> L-Phenylalanine + H2O + CO2 (R00691, EC 4.2.1.51, 4.2.1.91). Catalysed by cyclohexadienyl dehydratase: MIM_c06300; chorismate mutase / prephenate dehydratase: pheA.
  3-Dehydroshikimate => 3,4-Dihydroxybenzoate. 3-Dehydroshikimate <=> 3,4-Dihydroxybenzoate + H2O (R01627, EC 4.2.1.118). Catalysed by 3-dehydroshikimate dehydratase: quiC (MIM_c35790).
  Shikimate <=> 3-Dehydroshikimate. Shikimate + PQQ <=> 3-Dehydroshikimate + PQQH2 (R02415, EC 1.1.5.8). Catalysed by quinate dehydrogenase (quinone): MIM_c02450, quiA (MIM_c38430).
  Indoleglycerol phosphate <=> Indole. Indoleglycerol phosphate <=> Indole + D-Glyceraldehyde 3-phosphate (R02340, EC 4.2.1.20). Catalysed by tryptophan synthase alpha chain: trpA1, trpA2; tryptophan synthase beta chain: trpB1, trpB2.
  Indole => L-Tryptophan. L-Serine + Indole <=> L-Tryptophan + H2O (R00674, EC 4.2.1.20). Catalysed by tryptophan synthase alpha chain: trpA1, trpA2; tryptophan synthase beta chain: trpB1, trpB2.
  L-Phenylalanine => L-Tyrosine. Tetrahydrobiopterin + L-Phenylalanine + Oxygen <=> Dihydrobiopterin + L-Tyrosine + H2O (R01795, EC 1.14.16.1). Catalysed by phenylalanine-4-hydroxylase: phhA (MIM_c10430).
  Quinate <=> 3-Dehydroquinate. Quinate + PQQ <=> PQQH2 + 3-Dehydroquinate (R01873, EC 1.1.5.8). Catalysed by quinate dehydrogenase (quinone): MIM_c02450, quiA.

## Modules complete in this genome
  Shikimate pathway, phosphoenolpyruvate + erythrose-4P => chorismate (M00022)
  Tryptophan biosynthesis, chorismate => tryptophan (M00023)
  Phenylalanine biosynthesis, chorismate => phenylpyruvate => phenylalanine (M00024)
  Tyrosine biosynthesis, chorismate => HPP => tyrosine (M00025)
